One subsystem of Gut microbiome atlas model msp_0541, a genome-scale metabolic model of unclassified Clostridiales 5 (metagenomic species pangenome msp_0541): 11 reactions.
The model file names no subsystems; reactions are grouped by the subsystem or pathway that their identifiers have in BiGG, VMH, KEGG or MetaCyc, so a group may be only a fragment of its pathway.

reaction | equation | compartment | EC | gene rule | PMID
2-Acetolactate pyruvate-lyase (carboxylating) | 2 Pyruvate + H+ => CO2 + ALCTT | cytosol | 2.2.1.6, 4.1.3.18 | - | -
2,3-Dihydroxy-3-methylbutanoate hydro-lyase | 2,3-Dihydroxy-isovalerate => H2O + 3-Methyl-2-oxobutanoate | cytosol | 4.2.1.9 | - | -
5,10-Methylenetetrahydrofolate:3-methyl-2-oxobutanoate | H2O + 3-Methyl-2-oxobutanoate + 5-10-Methylenetetrahydrofolate <=> Tetrahydrofolate + 2-Dehydropantoate | cytosol | 2.1.2.11 | - | -
(R)-Pantoate:NADP+ 2-oxidoreductase | NADPH + H+ + 2-Dehydropantoate => NADP + Pantoate | cytosol | 1.1.1.169 | - | -
ATP:pantothenate 4'-phosphotransferase | ATP + Pantetheine => ADP + Phosphopantetheine | cytosol | 2.7.1.33, 2.7.1.34 | - | -
ATP:pantetheine-4'-phosphate adenylyltransferase | ATP + Phosphopantetheine <=> PPi + Dephospho-CoA | cytosol | 2.7.7.3 | - | -
ATP:dephospho-CoA 3'-phosphotransferase | ATP + Dephospho-CoA => ADP + CoA | cytosol | 2.7.1.24 | - | -
ATP:pantothenate 4'-phosphotransferase | ATP + N-Pantothenoylcysteine <=> ADP + (R)-4'-Phosphopantothenoyl-L-cysteine | cytosol | 2.7.1.33 | - | -
N-[(R)-4'-Phosphopantothenoyl]-L-cysteine carboxy-lyase | H+ + (R)-4'-Phosphopantothenoyl-L-cysteine => CO2 + Phosphopantetheine | cytosol | 4.1.1.36 | - | -
CoA:apo-[acyl-carrier-protein] pantetheinephosphotransferase | CoA + apo-ACP => Adenosine 3-5-bisphosphate + ACP | cytosol | 2.7.8.7 | - | -
ATP:pantothenate 4'-phosphotransferase | ATP + PAN => ADP + 4-phosphopantothenate | cytosol | 2.7.1.33 | - | -

Subsystem: Pantothenate and CoA biosynthesis